Hydrogen sulfide biosynthesis in Ammoniphilus oxalaticus

Class: Sulfur metabolism. Proteins placed by automatic annotation (unreviewed entries).

Sub-pathway: sulfite from sulfate
Step 1 of 3: sulfate adenylyltransferase (EC 2.7.7.4). Genes: sat (BEP19_05085, A0A419SIM4), sat (BEP19_16125, A0A419SQR2)
  sulfate + ATP + H(+) = adenosine 5'-phosphosulfate + diphosphate [RHEA:18133]
Step 2 of 3: adenylyl-sulfate kinase (EC 2.7.1.25). Genes: cysC (BEP19_16120, A0A419SQP8)
  adenosine 5'-phosphosulfate + ATP = 3'-phosphoadenylyl sulfate + ADP + H(+) [RHEA:24152]
